UDP-N-acetyl-alpha-D-glucosamine biosynthesis in Dactylococcopsis salina PCC 8305

Class: Nucleotide-sugar biosynthesis. Proteins placed by automatic annotation (unreviewed entries).

Sub-pathway: UDP-N-acetyl-alpha-D-glucosamine from N-acetyl-alpha-D-glucosamine 1-phosphate
Step 1 of 1: UDP-N-acetylglucosamine diphosphorylase (EC 2.7.7.23); glucosamine-1-phosphate N-acetyltransferase (EC 2.3.1.157). Genes: glmU (Dacsa_0454, K9YRY1)
  N-acetyl-alpha-D-glucosamine 1-phosphate + UTP + H(+) = UDP-N-acetyl-alpha-D-glucosamine + diphosphate [RHEA:13509]
  alpha-D-glucosamine 1-phosphate + acetyl-CoA = N-acetyl-alpha-D-glucosamine 1-phosphate + CoA + H(+) [RHEA:13725]
